Path2Models BMID000000140919: Sulfur metabolism
Organism: Xenopus laevis
6 reactions and 6 genes.
The model assigns no subsystems; reactions are grouped by the KEGG pathway of their KEGG reaction, so a group may be only a fragment of its pathway. Arrows are two-way because the pipeline did not curate directions.

reaction | equation | compartment | EC | gene rule | PMID
ATP:adenylylsulfate 3'-phosphotransferase | H(+) + 3'-phosphoadenosine-5'-phosphosulfate + ADP <-> adenosine 5'-phosphosulfate + ATP | intracellular | 2.7.1.25 | papss2.S or papss1.L or bpnt2.S or bpnt1.L | -
ATP:sulfate adenylyltransferase | H(+) + ATP + sulfate <-> diphosphate(3-) + adenosine 5'-phosphosulfate | intracellular | 2.7.7.4 | papss2.S or papss1.L | -
3'-Phospho-5'-adenylyl sulfate 3'-phosphohydrolase | H2O + 3'-phosphoadenosine-5'-phosphosulfate <-> adenosine 5'-phosphosulfate + phosphate | intracellular | 3.1.3.7 | bpnt2.S or bpnt1.L or papss2.S or papss1.L | -
ADP:sulfate adenylyltransferase | H(+) + sulfate + ADP <-> adenosine 5'-phosphosulfate + phosphate | intracellular | 2.7.7.5 | papss2.S or papss1.L | -
Adenylylsulfate sulfohydrolase | H2O + adenosine 5'-phosphosulfate <-> 2 H(+) + AMP + sulfate | intracellular | 3.6.2.1 | papss2.S or papss1.L | -
Sulfite:oxygen oxidoreductase | H2O + dioxygen + HSO(3)(-) <-> H(+) + hydrogen peroxide + sulfate | intracellular | 1.8.3.1 | suox.S or suox.L | -

Genes: papss2.S, papss1.L, bpnt2.S, bpnt1.L, suox.S, suox.L